Histidine metabolism - Streptomyces calvus
KEGG pathway sast00340
Organism: Streptomyces calvus (Prokaryotes > Bacteria > Actinomycetota > Streptomyces)
The steps and any description are KEGG's general ones. This genome's genes are matched to them by orthology.
Class: Metabolism > Amino acid metabolism

Histidine biosynthesis, PRPP => histidine (module M00026, complete in this genome)
1. 5-Phospho-alpha-D-ribose 1-diphosphate <=> 1-(5-Phospho-D-ribosyl)-ATP. 1-(5-Phospho-D-ribosyl)-ATP + Diphosphate <=> ATP + 5-Phospho-alpha-D-ribose 1-diphosphate (R01071, EC 2.4.2.17). Catalysed by ATP phosphoribosyltransferase: hisG (CD934_00730), CD934_28520.
2. 1-(5-Phospho-D-ribosyl)-ATP => Phosphoribosyl-AMP. 1-(5-Phospho-D-ribosyl)-ATP + H2O <=> Phosphoribosyl-AMP + Diphosphate (R04035, EC 3.6.1.31). Catalysed by phosphoribosyl-ATP pyrophosphohydrolase: CD934_28515.
3. Phosphoribosyl-AMP => 5-(5-Phospho-D-ribosylaminoformimino)-1-(5-phosphoribosyl)-imidazole-4-carboxamide. Phosphoribosyl-AMP + H2O <=> 5-(5-Phospho-D-ribosylaminoformimino)-1-(5-phosphoribosyl)-imidazole-4-carboxamide (R04037, EC 3.5.4.19). Catalysed by phosphoribosyl-AMP cyclohydrolase: CD934_25315.
4. 5-(5-Phospho-D-ribosylaminoformimino)-1-(5-phosphoribosyl)-imidazole-4-carboxamide <=> N-(5'-Phospho-D-1'-ribulosylformimino)-5-amino-1-(5''-phospho-D-ribosyl)-4-imidazolecarboxamide (R04640, EC 5.3.1.16). Catalysed by phosphoribosyl isomerase A: CD934_25290.
5. N-(5'-Phospho-D-1'-ribulosylformimino)-5-amino-1-(5''-phospho-D-ribosyl)-4-imidazolecarboxamide => D-erythro-1-(Imidazol-4-yl)glycerol 3-phosphate. N-(5'-Phospho-D-1'-ribulosylformimino)-5-amino-1-(5''-phospho-D-ribosyl)-4-imidazolecarboxamide + L-Glutamine <=> D-erythro-1-(Imidazol-4-yl)glycerol 3-phosphate + 1-(5'-Phosphoribosyl)-5-amino-4-imidazolecarboxamide + L-Glutamate (R04558, EC 4.3.2.10). Catalysed by imidazole glycerol-phosphate synthase subunit HisF: CD934_25300; imidazole glycerol-phosphate synthase subunit HisH: hisH (CD934_25285).
6. D-erythro-1-(Imidazol-4-yl)glycerol 3-phosphate => 3-(Imidazol-4-yl)-2-oxopropyl phosphate. D-erythro-1-(Imidazol-4-yl)glycerol 3-phosphate <=> 3-(Imidazol-4-yl)-2-oxopropyl phosphate + H2O (R03457, EC 4.2.1.19). Catalysed by imidazoleglycerol-phosphate dehydratase: CD934_25280.
7. 3-(Imidazol-4-yl)-2-oxopropyl phosphate <=> L-Histidinol phosphate. L-Histidinol phosphate + 2-Oxoglutarate <=> 3-(Imidazol-4-yl)-2-oxopropyl phosphate + L-Glutamate (R03243, EC 2.6.1.9). Catalysed by histidinol-phosphate aminotransferase: hisC (CD934_14855), CD934_25275, CD934_26370.
8. L-Histidinol phosphate => L-Histidinol. L-Histidinol phosphate + H2O <=> L-Histidinol + Orthophosphate (R03013, EC 3.1.3.15). Catalysed by histidinol-phosphatase: hisN (CD934_10840).
9. L-Histidinol => L-Histidinal. L-Histidinol + NAD+ <=> L-Histidinal + NADH + H+ (R03012, EC 1.1.1.23). Catalysed by histidinol dehydrogenase: hisD (CD934_25270).
10. L-Histidinal => L-Histidine. L-Histidinal + H2O + NAD+ <=> L-Histidine + NADH + H+ (R01163, EC 1.1.1.23). Catalysed by histidinol dehydrogenase: hisD.

Histidine degradation, histidine => N-formiminoglutamate => glutamate (module M00045, partly present)
1. L-Histidine => Urocanate. L-Histidine <=> Urocanate + Ammonia (R01168, EC 4.3.1.3). Catalysed by histidine ammonia-lyase: hutH (CD934_12080).
2. Urocanate => 4-Imidazolone-5-propanoate. 4-Imidazolone-5-propanoate <=> Urocanate + H2O (R02914, EC 4.2.1.49). Catalysed by urocanate hydratase: hutU (CD934_19985).
3. 4-Imidazolone-5-propanoate => N-Formimino-L-glutamate. 4-Imidazolone-5-propanoate + H2O <=> N-Formimino-L-glutamate (R02288, EC 3.5.2.7). Catalysed by imidazolonepropionase: CD934_20000.
4. N-Formimino-L-glutamate => N-Formyl-L-glutamate. Reaction R02286. No gene is listed for this step.
5. N-Formyl-L-glutamate => L-Glutamate. Reaction R00525. No gene is listed for this step.

Ergothioneine biosynthesis, bacteria, histidine => ergothioneine (module M01062, partly present)
1. L-Glutamate + L-Cysteine => gamma-L-Glutamyl-L-cysteine. Reaction R00894. No gene is listed for this step.
2. New starting compound: L-Histidine => Hercynine. L-Histidine + 3 S-Adenosyl-L-methionine + H+ <=> Hercynine + 3 S-Adenosyl-L-homocysteine (R01169, EC 2.1.1.44). Catalysed by L-histidine Nalpha-methyltransferase: egtD (CD934_31540).
3. gamma-L-Glutamyl-L-cysteine + Hercynine => gamma-L-Glutamyl-S-(hercyn-2-yl)-L-cysteine S-oxide. Hercynine + gamma-L-Glutamyl-L-cysteine + Oxygen <=> gamma-L-Glutamyl-S-(hercyn-2-yl)-L-cysteine S-oxide + H2O (R11013, EC 1.14.99.50). Catalysed by gamma-glutamyl hercynylcysteine S-oxide synthase: CD934_31550.
4. gamma-L-Glutamyl-S-(hercyn-2-yl)-L-cysteine S-oxide => S-(Hercyn-2-yl)-L-cysteine S-oxide. gamma-L-Glutamyl-S-(hercyn-2-yl)-L-cysteine S-oxide + H2O <=> S-(Hercyn-2-yl)-L-cysteine S-oxide + L-Glutamate (R11021, EC 3.5.1.118). Catalysed by gamma-glutamyl hercynylcysteine S-oxide hydrolase: egtC (CD934_31545).
5. S-(Hercyn-2-yl)-L-cysteine S-oxide => Ergothioneine. Reaction R11023. No gene is listed for this step.

Further reactions
* Imidazole-4-acetaldehyde => Imidazole-4-acetate. Imidazole-4-acetaldehyde + NAD+ + H2O <=> Imidazole-4-acetate + NADH + H+ (R04065, EC 1.2.1.3). Catalysed by aldehyde dehydrogenase (NAD+): CD934_12175, CD934_16800, CD934_27150.
* N-Methylhistamine => Methylimidazole acetaldehyde. N-Methylhistamine + H2O + Oxygen <=> Methylimidazole acetaldehyde + Ammonia + Hydrogen peroxide (R04674, EC 1.4.3.4). Catalysed by monoamine oxidase: CD934_15855.

Modules complete in this genome
* Histidine biosynthesis, PRPP => histidine (M00026)
